A KEGG organism pathway
Organism: Streptomyces rutgersensis (Prokaryotes > Bacteria > Actinomycetota > Streptomyces)
Projected from a reference pathway through KEGG orthologs, so not all of it need apply to this organism.

[Reaction sequence 1]
1) Sulfate <=> Adenylyl sulfate. ATP + Sulfate <=> Diphosphate + Adenylyl sulfate (R00529, EC 2.7.7.4). Catalysed by sulfate adenylyltransferase subunit 1: F0345_24095; sulfate adenylyltransferase subunit 2: cysD (F0345_24100).
2) Adenylyl sulfate => 3'-Phosphoadenylyl sulfate. ATP + Adenylyl sulfate <=> ADP + 3'-Phosphoadenylyl sulfate (R00509, EC 2.7.1.25). Catalysed by adenylylsulfate kinase: cysC (F0345_24105).
3) 3'-Phosphoadenylyl sulfate => Sulfite. Thioredoxin + 3'-Phosphoadenylyl sulfate <=> Thioredoxin disulfide + Sulfite + Adenosine 3',5'-bisphosphate (R02021, EC 1.8.4.8). Catalysed by phosphoadenosine phosphosulfate reductase: F0345_24110.
4) Sulfite <=> Hydrogen sulfide. Hydrogen sulfide + 6 Oxidized ferredoxin + 3 H2O <=> Sulfite + 6 Reduced ferredoxin + 6 H+ (R00859, EC 1.8.7.1). Catalysed by sulfite reductase (ferredoxin): F0345_24120.

[Further reactions]
  O-Acetyl-L-serine + Hydrogen sulfide => L-Cysteine. O-Acetyl-L-serine + Hydrogen sulfide <=> L-Cysteine + Acetate (R00897, EC 2.5.1.47). Catalysed by cysteine synthase: F0345_26785.
  Thiosulfate => Tetrathionate. 2 Thiosulfate + Decylubiquinone <=> Tetrathionate + Decylubiquinol (R07177, EC 1.8.5.2). Catalysed by thiosulfate dehydrogenase (quinone) large subunit: F0345_10360.
  O-Succinyl-L-homoserine + Hydrogen sulfide => Succinate + L-Homocysteine. O-Succinyl-L-homoserine + Hydrogen sulfide <=> L-Homocysteine + Succinate (R01288, EC 2.5.1.48). Catalysed by cystathionine gamma-synthase: F0345_09560.
  Thiosulfate => Sulfite. Thiosulfate + Cyanide ion <=> Sulfite + Thiocyanate (R01931, EC 2.8.1.1). Catalysed by thiosulfate/3-mercaptopyruvate sulfurtransferase: F0345_15650, F0345_22840.
  L-Homoserine => O-Succinyl-L-homoserine. Succinyl-CoA + L-Homoserine <=> CoA + O-Succinyl-L-homoserine (R01777, EC 2.3.1.46). Catalysed by homoserine O-acetyltransferase/O-succinyltransferase: F0345_23475.
  Taurine => Sulfite. Taurine + 2-Oxoglutarate + Oxygen <=> Sulfite + Aminoacetaldehyde + Succinate + CO2 (R05320, EC 1.14.11.17). Catalysed by taurine dioxygenase: F0345_02490.
  Alkanesulfonate => Sulfite. Alkanesulfonate + Reduced FMN + Oxygen <=> Aldehyde + FMN + Sulfite + H2O (R07210, EC 1.14.14.5). Catalysed by FMN reductase: F0345_11565; alkanesulfonate monooxygenase: F0345_27955.
  Methanesulfonic acid => Sulfite. Methanesulfonic acid + Reduced FMN + Oxygen <=> FMN + Sulfite + H2O + Formaldehyde (R10206, EC 1.14.14.34, 1.14.14.5). Catalysed by FMN reductase: F0345_11565; alkanesulfonate monooxygenase: F0345_27955.

[Other genes on the map]
  F0345_24085: aliphatic sulfonate ABC transporter substrate-binding protein [K15553]
  F0345_24075: ABC transporter permease subunit [K15554]
  F0345_24080: ATP-binding cassette domain-containing protein [K15555; EC 7.6.2.14]

Name of this pathway: Sulfur metabolism - Streptomyces rutgersensis
KEGG pathway srug00920
Class: Metabolism > Energy metabolism

[Modules complete in this genome]
  Assimilatory sulfate reduction, sulfate => H2S (M00176)
